# Cellular respiration > oxidative phosphorylation > cytochrome c oxidase complex > accessory assembly components > membrane insertase component COX18/Oxa1

Organism: Medicago truncatula
Source: MapMan bin assignment (PLAZA 5.0)

Genes assigned to this bin (2):
- Medtr4g107330
- Medtr4g089105

Identifier: 2.4.5.2.6
Parent bin: Cellular respiration > oxidative phosphorylation > cytochrome c oxidase complex > accessory assembly components
